Response to Drought

Organism: Picea abies
Source: Plant Reactome R-PAB-9623744

Inferred computationally, by protein orthology, from the curated rice pathway; names of forms and residue numbers follow that pathway's proteins.

Parent pathway: Responses to stimuli: abiotic stimuli and stresses
Child pathways:
- HSFA7/ HSFA6B-regulatory network-induced by drought and ABA.
- Abscisic acid (ABA) mediated signaling

Genes (sub-pathways included) (7): MA_10428033g0010, MA_10430272g0020, MA_10430788g0010, MA_115550g0010, MA_120757g0010, MA_2584g0010, MA_8898899g0010